L-histidine biosynthesis in Xenorhabdus nematophila ATCC 19061

Class: Amino-acid biosynthesis. Proteins placed by automatic annotation (unreviewed entries).

Sub-pathway: L-histidine from 5-phospho-alpha-D-ribose 1-diphosphate
Step 1 of 9: ATP phosphoribosyltransferase (EC 2.4.2.17). Genes: hisG (XNC1_1520, D3VBE4)
  1-(5-phospho-beta-D-ribosyl)-ATP + diphosphate = 5-phospho-alpha-D-ribose 1-diphosphate + ATP [RHEA:18473]
Step 3 of 9: phosphoribosyl-AMP cyclohydrolase (EC 3.5.4.19); phosphoribosyl-ATP diphosphatase (EC 3.6.1.31). Genes: hisI (XNC1_1513, D3VBD7)
  1-(5-phospho-beta-D-ribosyl)-5'-AMP + H2O = 1-(5-phospho-beta-D-ribosyl)-5-[(5-phospho-beta-D-ribosylamino)methylideneamino]imidazole-4-carboxamide [RHEA:20049]
  1-(5-phospho-beta-D-ribosyl)-ATP + H2O = 1-(5-phospho-beta-D-ribosyl)-5'-AMP + diphosphate + H(+) [RHEA:22828]
Step 4 of 9: 1-(5-phosphoribosyl)-5-[(5-phosphoribosylamino)methylideneamino]imidazole-4-carboxamide isomerase (EC 5.3.1.16). Genes: hisA (XNC1_1515, D3VBD9), hisA (XNC1_2201, D3VFE6)
  1-(5-phospho-beta-D-ribosyl)-5-[(5-phospho-beta-D-ribosylamino)methylideneamino]imidazole-4-carboxamide = 5-[(5-phospho-1-deoxy-D-ribulos-1-ylimino)methylamino]-1-(5-phospho-beta-D-ribosyl)imidazole-4-carboxamide [RHEA:15469]
Step 5 of 9: imidazole glycerol-phosphate synthase (EC 4.3.2.10). Genes: hisF (XNC1_1514, D3VBD8)
  5-[(5-phospho-1-deoxy-D-ribulos-1-ylimino)methylamino]-1-(5-phospho-beta-D-ribosyl)imidazole-4-carboxamide + L-glutamine = D-erythro-1-(imidazol-4-yl)glycerol 3-phosphate + 5-amino-1-(5-phospho-beta-D-ribosyl)imidazole-4-carboxamide + L-glutamate + H(+) [RHEA:24793]
Step 5 of 9: imidazole glycerol-phosphate synthase (EC 4.3.2.10); glutaminase (EC 3.5.1.2). Genes: hisH (XNC1_1516, D3VBE0)
  5-[(5-phospho-1-deoxy-D-ribulos-1-ylimino)methylamino]-1-(5-phospho-beta-D-ribosyl)imidazole-4-carboxamide + L-glutamine = D-erythro-1-(imidazol-4-yl)glycerol 3-phosphate + 5-amino-1-(5-phospho-beta-D-ribosyl)imidazole-4-carboxamide + L-glutamate + H(+) [RHEA:24793]
  L-glutamine + H2O = L-glutamate + NH4(+) [RHEA:15889]
Step 6 of 9: imidazoleglycerol-phosphate dehydratase (EC 4.2.1.19); histidinol-phosphatase (EC 3.1.3.15). Genes: hisB (XNC1_1517, D3VBE1)
  D-erythro-1-(imidazol-4-yl)glycerol 3-phosphate = 3-(imidazol-4-yl)-2-oxopropyl phosphate + H2O [RHEA:11040]
  L-histidinol phosphate + H2O = L-histidinol + phosphate [RHEA:14465]
Step 7 of 9: histidinol-phosphate transaminase (EC 2.6.1.9). Genes: hisC (XNC1_1518, D3VBE2)
  L-histidinol phosphate + 2-oxoglutarate = 3-(imidazol-4-yl)-2-oxopropyl phosphate + L-glutamate [RHEA:23744]
Step 9 of 9: histidinol dehydrogenase (EC 1.1.1.23). Genes: hisD (XNC1_1519, D3VBE3)
  L-histidinol + 2 NAD(+) + H2O = L-histidine + 2 NADH + 3 H(+) [RHEA:20641]
